A KEGG organism pathway
Organism: Francisella adeliensis (Prokaryotes > Bacteria > other Gammaproteobacteria > Francisella)
The steps and any description are KEGG's general ones. This genome's genes are matched to them by orthology.

[Reactions]
* 5-Oxopentanoate <=> Glutarate. 5-Oxopentanoate + NAD+ + H2O <=> Glutarate + NADH + H+ (R02401, EC 1.2.1.20). Catalysed by succinate-semialdehyde dehydrogenase / glutarate-semialdehyde dehydrogenase: gabD (CDH04_09080).
* L-2-Aminoadipate 6-semialdehyde <=> L-2-Aminoadipate (R13037). Catalysed by L-aminoadipate-semialdehyde dehydrogenase: CDH04_05570.
* [Dihydrolipoyllysine-residue succinyltransferase] S-glutaryldihydrolipoyllysine => Glutaryl-CoA. Glutaryl-CoA + Enzyme N6-(dihydrolipoyl)lysine <=> CoA + [Dihydrolipoyllysine-residue succinyltransferase] S-glutaryldihydrolipoyllysine (R02571, EC 2.3.1.61). Catalysed by 2-oxoglutarate dehydrogenase E2 component (dihydrolipoamide succinyltransferase): CDH04_08990.
* Enzyme N6-(dihydrolipoyl)lysine => Enzyme N6-(lipoyl)lysine. Enzyme N6-(dihydrolipoyl)lysine + NAD+ <=> Enzyme N6-(lipoyl)lysine + NADH + H+ (R07618, EC 1.8.1.4). Catalysed by dihydrolipoyl dehydrogenase: lpdA (CDH04_02515).
* L-Lysine => Cadaverine. L-Lysine <=> Cadaverine + CO2 (R00462, EC 4.1.1.18). Catalysed by lysine decarboxylase: CDH04_07890.
* 4-Trimethylammoniobutanal => 4-Trimethylammoniobutanoate. 4-Trimethylammoniobutanal + NAD+ + H2O <=> 4-Trimethylammoniobutanoate + NADH + H+ (R03283, EC 1.2.1.3). Catalysed by aldehyde dehydrogenase (NAD+): CDH04_09380.

This pathway is Lysine degradation - Francisella adeliensis.
KEGG pathway fad00310
Class: Metabolism > Amino acid metabolism
